GDP-alpha-D-mannose biosynthesis in Gordonia amarae NBRC 15530

Class: Nucleotide-sugar biosynthesis. Proteins placed by automatic annotation (unreviewed entries).

Other members. Genes: GOAMR_71_00170 (G7GVN9)
